Glyoxylate cycle in Acinetobacter vivianii

Class: Carbohydrate metabolism. Proteins placed by automatic annotation (unreviewed entries).

Sub-pathway: (S)-malate from isocitrate
Step 2 of 2: malate synthase (EC 2.3.3.9). Genes: glcB (F892_01970, N9NP09)
  glyoxylate + acetyl-CoA + H2O = (S)-malate + CoA + H(+) [RHEA:18181]
